Organism: Pseudomonas syringae. Proteins placed by automatic annotation (unreviewed entries).

Member: dTDP-4-dehydrorhamnose 3,5-epimerase (EC 5.1.3.13). Genes: IV01_03745 (A0A085VPT1)
  dTDP-4-dehydro-6-deoxy-alpha-D-glucose = dTDP-4-dehydro-beta-L-rhamnose [RHEA:16969]
Member: dTDP-4-dehydrorhamnose reductase (EC 1.1.1.133). Genes: IV01_04455 (A0A085VPH7), IV01_03750 (A0A085VPT2)
  dTDP-beta-L-rhamnose + NADP(+) = dTDP-4-dehydro-beta-L-rhamnose + NADPH + H(+) [RHEA:21796]

Pathway: dTDP-L-rhamnose biosynthesis (carbohydrate biosynthesis) in Pseudomonas syringae.
